# Eml2
Organism: Mus musculus (translated from human by orthology)
Identifier: Q7TNG5
Protein name: Echinoderm microtubule-associated protein-like 2

Regulation collected from pathway and interaction resources:
1. Foxp3 (Forkhead box protein P3) regulates transcription of Eml2 [HTRIdb; PMID 20554955]